# Protein export - Spiroplasma clarkii
KEGG pathway scla03060
Organism: Spiroplasma clarkii (Prokaryotes > Bacteria > Mycoplasmatota > Spiroplasma)
Projected from a reference pathway through KEGG orthologs, so not all of it need apply to this organism.
Class: Genetic Information Processing > Folding, sorting and degradation

[Genes]
secY (SCLARK_00356): preprotein translocase subunit SecY [K03076]
secG (SCLARK_001860): preprotein translocase subunit SecG [K03075]
SCLARK_001268: preprotein translocase subunit YajC [K03210]
yidC (SCLARK_0071): inner membrane protein translocase component YidC [K03217]
secA (SCLARK_00193): preprotein translocase subunit SecA [K03070; EC 7.4.2.8]
lsp (SCLARK_00791): lipoprotein signal peptidase [K03101; EC 3.4.23.36]
